Pathway: Pyruvate metabolism - Xanthomonas hawaiiensis
KEGG pathway xha00620
Organism: Xanthomonas hawaiiensis (Prokaryotes > Bacteria > other Gammaproteobacteria > Xanthomonas)
Derived from the reference map by orthology, which does not show that the pathway is active here.
Only part of this genome's gene assignments is listed here.
Class: Metabolism > Carbohydrate metabolism

Pyruvate oxidation, pyruvate => acetyl-CoA (module M00307, complete in this genome):
(1) Pyruvate + Thiamin diphosphate => 2-(alpha-Hydroxyethyl)thiamine diphosphate. Pyruvate + Thiamin diphosphate <=> 2-(alpha-Hydroxyethyl)thiamine diphosphate + CO2 (R00014, EC 1.2.4.1). Catalysed by pyruvate dehydrogenase E1 component: aceE (PG878_18915).
(2) 2-(alpha-Hydroxyethyl)thiamine diphosphate + Enzyme N6-(lipoyl)lysine <=> [Dihydrolipoyllysine-residue acetyltransferase] S-acetyldihydrolipoyllysine + Thiamin diphosphate (R03270, EC 1.2.4.1). Catalysed by pyruvate dehydrogenase E1 component: aceE.
(3) [Dihydrolipoyllysine-residue acetyltransferase] S-acetyldihydrolipoyllysine <=> Acetyl-CoA + Enzyme N6-(dihydrolipoyl)lysine. Acetyl-CoA + Enzyme N6-(dihydrolipoyl)lysine <=> CoA + [Dihydrolipoyllysine-residue acetyltransferase] S-acetyldihydrolipoyllysine (R02569, EC 2.3.1.12). Catalysed by pyruvate dehydrogenase E2 component (dihydrolipoyllysine-residue acetyltransferase): aceF (PG878_18265).
* Alternative to steps 1-3: Pyruvate => Acetyl-CoA. Pyruvate + CoA + NAD+ <=> Acetyl-CoA + CO2 + NADH + H+ (R00209, EC 1.2.1.104). Catalysed by pyruvate dehydrogenase E1 component: aceE; dihydrolipoyl dehydrogenase: lpdA (PG878_09170), lpdA (PG878_18260); pyruvate dehydrogenase E2 component (dihydrolipoyllysine-residue acetyltransferase): aceF.
(4) Enzyme N6-(dihydrolipoyl)lysine <=> Enzyme N6-(lipoyl)lysine. Enzyme N6-(dihydrolipoyl)lysine + NAD+ <=> Enzyme N6-(lipoyl)lysine + NADH + H+ (R07618, EC 1.8.1.4). Catalysed by dihydrolipoyl dehydrogenase: lpdA.

C4-dicarboxylic acid cycle, NADP - malic enzyme type (module M00172, partly present):
(1) Phosphoenolpyruvate => Oxaloacetate. Orthophosphate + Oxaloacetate <=> H2O + Phosphoenolpyruvate + CO2 (R00345, EC 4.1.1.31). Catalysed by phosphoenolpyruvate carboxylase: ppc (PG878_17190).
(2) Oxaloacetate <=> (S)-Malate. Reaction R00343.
(3) (S)-Malate <=> Pyruvate + CO2. (S)-Malate + NADP+ <=> Pyruvate + CO2 + NADPH + H+ (R00216, EC 1.1.1.40). Catalysed by malate dehydrogenase (oxaloacetate-decarboxylating)(NADP+): PG878_16080.
(4) Pyruvate <=> Phosphoenolpyruvate. Reaction R00206.

Further reactions:
* Pyruvate <=> Phosphoenolpyruvate. ATP + Pyruvate + H2O <=> AMP + Phosphoenolpyruvate + Orthophosphate (R00199, EC 2.7.9.2). Catalysed by pyruvate, water dikinase: ppsA (PG878_10155).
* Phosphoenolpyruvate => Pyruvate. ATP + Pyruvate <=> ADP + Phosphoenolpyruvate (R00200, EC 2.7.1.40). Catalysed by pyruvate kinase: pyk (PG878_15395).
* Acetate <=> Acetyl adenylate. ATP + Acetate <=> Diphosphate + Acetyl adenylate (R00316, EC 6.2.1.1). Catalysed by acetyl-CoA synthetase: acs (PG878_20320).
* Acetyl adenylate <=> Acetyl-CoA. Acetyl adenylate + CoA <=> AMP + Acetyl-CoA (R00236, EC 6.2.1.1). Catalysed by acetyl-CoA synthetase: acs.
* Acetyl-CoA => Acetoacetyl-CoA. 2 Acetyl-CoA <=> CoA + Acetoacetyl-CoA (R00238, EC 2.3.1.9). Catalysed by acetyl-CoA C-acetyltransferase: PG878_01070.
* Acetyl-CoA => (S)-Malate. (S)-Malate + CoA <=> Acetyl-CoA + H2O + Glyoxylate (R00472, EC 2.3.3.9). Catalysed by malate synthase: aceB (PG878_01365).
* Pyruvate => Acetate. Pyruvate + Ubiquinone + H2O <=> Acetate + Ubiquinol + CO2 (R03145, EC 1.2.5.1). Catalysed by pyruvate dehydrogenase (quinone): poxB (PG878_03780).
* Acetyl-CoA => Malonyl-CoA. ATP + Acetyl-CoA + HCO3- <=> ADP + Orthophosphate + Malonyl-CoA (R00742, EC 6.4.1.2). Catalysed by acetyl-CoA carboxylase, biotin carboxylase subunit: accC (PG878_19105); acetyl-CoA carboxylase carboxyl transferase subunit beta: accD (PG878_14075); acetyl-CoA carboxylase biotin carboxyl carrier protein: accB (PG878_19095).
* Phosphoenolpyruvate => Pyruvate. Nucleoside triphosphate + Pyruvate <=> NDP + Phosphoenolpyruvate (R02320, EC 2.7.1.40). Catalysed by pyruvate kinase: pyk.
* (S)-Lactate => Pyruvate. (S)-Lactate + 2 Ferricytochrome c <=> Pyruvate + 2 Ferrocytochrome c + 2 H+ (R00196, EC 1.1.2.3). Catalysed by L-lactate dehydrogenase (cytochrome): lldD (PG878_00160).
* Acetaldehyde <=> Acetate. Acetaldehyde + NADP+ + H2O <=> Acetate + NADPH + H+ (R00711, EC 1.2.1.-). Catalysed by aldehyde dehydrogenase: PG878_00130.
* Ethanol <=> Acetaldehyde. Ethanol + NAD+ <=> Acetaldehyde + NADH + H+ (R00754, EC 1.1.1.1). Catalysed by alcohol dehydrogenase, propanol-preferring: adhP (PG878_00135).
* (R)-S-Lactoylglutathione => (R)-Lactate. (R)-S-Lactoylglutathione + H2O <=> Glutathione + (R)-Lactate (R01736, EC 3.1.2.6). Catalysed by hydroxyacylglutathione hydrolase: gloB (PG878_04775).

Other genes on the map:
* PG878_14115: D-glycerate dehydrogenase [K00090; EC 1.1.1.79, 1.1.1.81, 1.1.1.215]

Modules complete in this genome:
* Pyruvate oxidation, pyruvate => acetyl-CoA (M00307)
